4-hydroxyphenylpyruvate biosynthesis

Organism: Cucumis melo
Source: MuskmelonCyc enzyme list, placed on PMN pathways by enzyme name (computationally predicted pathway/genome database)

Identifier: PWY-5886
Synonyms: 4-hydroxyphenylpyruvic acid biosynthesis
Pathway class: Aromatic Compound Biosynthesis
Part of: superpathway of plastoquinol biosynthesis
Evidence in the reference record: computational

Summary (from the reference record of this pathway):
The conversion of L-tyrosine to 3-(4-hydroxyphenyl)pyruvate by an aminotransferase is a common reaction, found in most organisms. In some organisms it is part of degradative pathways (as in L-tyrosine degradation I) while in others it is part of biosynthetic pathways (as in plastoquinol-9 biosynthesis I). 3-(4-hydroxyphenyl)pyruvate is an central precursor, which is used for the synthesis of primary metabolites such as plastoquinone-9 and vitamin E, both important quinones found in all oxygenic photosynthetic organisms, as well as secondary metabolites, such as rosmarinate.

Steps:
1. L-tyrosine + 2-oxoglutarate <=> 3-(4-hydroxyphenyl)pyruvate + L-glutamate (EC 2.6.1.1, 2.6.1.57, 2.6.1.5, 2.6.1.27; TYROSINE-AMINOTRANSFERASE-RXN)
   enzyme: tyrosine aminotransferase, encoded by MELO3C001121.2, MELO3C023373.2, MELO3C013583.2, MELO3C006840.2

Genes (4): MELO3C001121.2, MELO3C023373.2, MELO3C013583.2, MELO3C006840.2
